Polypeptide chain elongation in Candidatus Palibaumannia cicadellinicola

Class: Protein biosynthesis. Proteins placed by automatic annotation (unreviewed entries).

Other members. Genes: efp (AB162_536, A0A0K2BL54)
